5-phospho-alpha-D-ribose 1-diphosphate biosynthesis in Micromonospora pallida

Class: Metabolic intermediate biosynthesis. Proteins placed by automatic annotation (unreviewed entries).

Sub-pathway: 5-phospho-alpha-D-ribose 1-diphosphate from D-ribose 5-phosphate (route I)
Step 1 of 1: ribose-phosphate diphosphokinase (EC 2.7.6.1). Genes: prs (GA0074692_4342, A0A1C6T4E6)
  D-ribose 5-phosphate + ATP = 5-phospho-alpha-D-ribose 1-diphosphate + AMP + H(+) [RHEA:15609]
